Pentose phosphate pathway - Juglans regia (English walnut)
KEGG pathway jre00030
Organism: Juglans regia (English walnut) (Eukaryotes > Plants > Eudicots > Walnut family)
Genes are placed on KEGG's reference pathway by orthology. The organism may not use every step.
Class: Metabolism > Carbohydrate metabolism

The pentose phosphate pathway is a process of glucose turnover that produces NADPH as reducing equivalents and pentoses as essential parts of nucleotides. There are two different phases in the pathway. One is irreversible oxidative phase in which glucose-6P is converted to ribulose-5P by oxidative decarboxylation, and NADPH is generated. The other is reversible non-oxidative phase in which phosphorylated sugars are interconverted to generate xylulose-5P, ribulose-5P, and ribose-5P. Phosphoribosyl pyrophosphate (PRPP) formed from ribose-5P is an activated compound used in the biosynthesis of histidine and purine/pyrimidine nucleotides. This pathway map also shows the Entner-Doudoroff pathway where 6-P-gluconate is dehydrated and then cleaved into pyruvate and glyceraldehyde-3P.

Pentose phosphate pathway (Pentose phosphate cycle) (module M00004, complete in this genome):
1) beta-D-Glucose 6-phosphate => D-Glucono-1,5-lactone 6-phosphate. beta-D-Glucose 6-phosphate + NADP+ <=> D-Glucono-1,5-lactone 6-phosphate + NADPH + H+ (R02736, EC 1.1.1.363, 1.1.1.49). Catalysed by glucose-6-phosphate 1-dehydrogenase: 108982085, 108985468, 108987869, 109000733, 109003215, 109010115, 109019736. Alternatively: beta-D-Glucose 6-phosphate + NAD+ <=> D-Glucono-1,5-lactone 6-phosphate + NADH + H+ (R10907, EC 1.1.1.363). Catalysed by glucose-6-phosphate 1-dehydrogenase: 108982085, 108985468, 108987869, 109000733, 109003215, 109010115, 109019736.
2) D-Glucono-1,5-lactone 6-phosphate => 6-Phospho-D-gluconate. D-Glucono-1,5-lactone 6-phosphate + H2O <=> 6-Phospho-D-gluconate (R02035, EC 3.1.1.31). Catalysed by 6-phosphogluconolactonase: 108986276, 108989396, 108989593, 109007547, 109014387.
3) 6-Phospho-D-gluconate => D-Ribulose 5-phosphate. 6-Phospho-D-gluconate + NADP+ <=> D-Ribulose 5-phosphate + CO2 + NADPH + H+ (R01528, EC 1.1.1.44). Catalysed by 6-phosphogluconate dehydrogenase: 108988132, 108988183, 108989414, 108997435, 109005994. Alternatively: 6-Phospho-D-gluconate + NAD+ <=> D-Ribulose 5-phosphate + CO2 + NADH + H+ (R10221, EC 1.1.1.343). Catalysed by 6-phosphogluconate dehydrogenase: 108988132, 108988183, 108989414, 108997435, 109005994.
4) D-Ribulose 5-phosphate <=> D-Xylulose 5-phosphate (R01529, EC 5.1.3.1). Catalysed by ribulose-phosphate 3-epimerase: 109012183, 109013305.
5) From the product of step 3: D-Ribulose 5-phosphate <=> D-Ribose 5-phosphate. D-Ribose 5-phosphate <=> D-Ribulose 5-phosphate (R01056, EC 5.3.1.6). Catalysed by ribose 5-phosphate isomerase A: 108981661, 108999587, 109007598, 109015116.
6) D-Ribose 5-phosphate + D-Xylulose 5-phosphate <=> Sedoheptulose 7-phosphate + D-Glyceraldehyde 3-phosphate. Sedoheptulose 7-phosphate + D-Glyceraldehyde 3-phosphate <=> D-Ribose 5-phosphate + D-Xylulose 5-phosphate (R01641, EC 2.2.1.1). Catalysed by transketolase: 109011355, 109019027.
7) Sedoheptulose 7-phosphate + D-Glyceraldehyde 3-phosphate <=> D-Erythrose 4-phosphate + D-Fructose 6-phosphate (R08575, EC 2.2.1.2). Catalysed by transaldolase: 108997328, 109006717, 109011398.
8) D-Erythrose 4-phosphate + D-Xylulose 5-phosphate <=> D-Fructose 6-phosphate + D-Glyceraldehyde 3-phosphate. D-Fructose 6-phosphate + D-Glyceraldehyde 3-phosphate <=> D-Erythrose 4-phosphate + D-Xylulose 5-phosphate (R01067, EC 2.2.1.1). Catalysed by transketolase: 109011355, 109019027.
9) D-Fructose 6-phosphate <=> alpha-D-Glucose 6-phosphate. alpha-D-Glucose 6-phosphate <=> D-Fructose 6-phosphate (R13199, EC 5.3.1.9). Catalysed by glucose-6-phosphate isomerase: 108985058, 108995559.
10) alpha-D-Glucose 6-phosphate <=> beta-D-Glucose 6-phosphate (R02739, EC 5.3.1.9). Catalysed by glucose-6-phosphate isomerase: 108985058, 108995559.

Further reactions:
  D-Fructose 6-phosphate => D-Fructose 1,6-bisphosphate. ATP + D-Fructose 6-phosphate <=> ADP + D-Fructose 1,6-bisphosphate (R00756, EC 2.7.1.11). Catalysed by 6-phosphofructokinase 1: 108991233, 108998278, 108998886, 109003634, 109003738, 109007871, 109009465, 109010220.
  D-Fructose 1,6-bisphosphate <=> D-Glyceraldehyde 3-phosphate. D-Fructose 1,6-bisphosphate <=> Glycerone phosphate + D-Glyceraldehyde 3-phosphate (R01068, EC 4.1.2.13). Catalysed by fructose-bisphosphate aldolase, class I: 108985009, 108994846, 109005150, 109006536, 109007785.
  D-Ribose 5-phosphate <=> 5-Phospho-alpha-D-ribose 1-diphosphate. ATP + D-Ribose 5-phosphate <=> AMP + 5-Phospho-alpha-D-ribose 1-diphosphate (R01049, EC 2.7.6.1). Catalysed by ribose-phosphate pyrophosphokinase: 108989555, 109005754, 109006127, 109007413.
  D-Glyceraldehyde 3-phosphate => 3-Phospho-D-glycerate. D-Glyceraldehyde 3-phosphate + NADP+ + H2O <=> 3-Phospho-D-glycerate + NADPH + H+ (R01058, EC 1.2.1.9). Catalysed by glyceraldehyde-3-phosphate dehydrogenase (NADP+): 109000833, 109005232, 109012892.
  D-Fructose 6-phosphate <=> D-Fructose 1,6-bisphosphate. Diphosphate + D-Fructose 6-phosphate <=> Orthophosphate + D-Fructose 1,6-bisphosphate (R00764, EC 2.7.1.90). Catalysed by diphosphate-dependent phosphofructokinase: 108997636, 109000525, 109002812, 109007722.
  D-Fructose 1,6-bisphosphate => D-Fructose 6-phosphate. D-Fructose 1,6-bisphosphate + H2O <=> D-Fructose 6-phosphate + Orthophosphate (R00762, EC 3.1.3.11). Catalysed by fructose-1,6-bisphosphatase I: 108983912, 108984216, 109002962, 109007069, 109013864.
  alpha-D-Glucose 6-phosphate <=> beta-D-Fructose 6-phosphate (R02740, EC 5.3.1.9). Catalysed by glucose-6-phosphate isomerase: 108985058, 108995559.
  D-Gluconic acid => 6-Phospho-D-gluconate. ATP + D-Gluconic acid <=> ADP + 6-Phospho-D-gluconate (R01737, EC 2.7.1.12). Catalysed by gluconokinase: 108997215.
  D-Ribose <=> D-Ribose 5-phosphate. ATP + D-Ribose <=> ADP + D-Ribose 5-phosphate (R01051, EC 2.7.1.15). Catalysed by ribokinase: 109011716.
  alpha-D-Ribose 1-phosphate <=> D-Ribose 5-phosphate (R01057, EC 5.4.2.2). Catalysed by phosphoglucomutase: 108995508, 108998598, 109003961.
  Deoxyribose <=> 2-Deoxy-D-ribose 5-phosphate. 2-Deoxy-D-ribose 5-phosphate + ADP <=> Deoxyribose + ATP (R02750, EC 2.7.1.15). Catalysed by ribokinase: 109011716.

Compounds on the reference map, across all species:
Pyruvate; D-Glucose; D-Fructose 6-phosphate; D-Ribose 5-phosphate; D-Glyceraldehyde 3-phosphate; 5-Phospho-alpha-D-ribose 1-diphosphate; D-Ribose; 3-Phospho-D-glycerate; D-Glucono-1,5-lactone; D-Ribulose 5-phosphate; 2-Dehydro-3-deoxy-D-gluconate; beta-D-Glucose; D-Xylulose 5-phosphate; D-Gluconic acid; D-Glycerate; D-Erythrose 4-phosphate; 6-Phospho-D-gluconate; D-Fructose 1,6-bisphosphate; D-Glyceraldehyde; alpha-D-Ribose 1-phosphate; 2-Phospho-D-glycerate; alpha-D-Glucose 6-phosphate; 2-Deoxy-D-ribose 1-phosphate; 2-Deoxy-D-ribose 5-phosphate; D-Ribose 1,5-bisphosphate; beta-D-Glucose 6-phosphate; D-Ribulose 1,5-bisphosphate; 6-Phospho-2-dehydro-D-gluconate; D-Glucono-1,5-lactone 6-phosphate; Deoxyribose; Sedoheptulose; 2-Amino-2-deoxy-D-gluconate; 2-Dehydro-3-deoxy-6-phospho-D-gluconate; Sedoheptulose 7-phosphate; D-arabino-Hex-3-ulose 6-phosphate; 2-Keto-D-gluconic acid; D-Glucosaminate-6-phosphate

Modules complete in this genome:
  Pentose phosphate pathway (Pentose phosphate cycle) (M00004)
  PRPP biosynthesis, ribose-5P => PRPP (M00005)
  Pentose phosphate pathway, oxidative phase, glucose-6P => ribulose-5P (M00006)
  Pentose phosphate pathway, non-oxidative phase, fructose-6P => ribose-5P (M00007)

Related pathways:
  Glycolysis / Gluconeogenesis; Pentose and glucuronate interconversions; Galactose metabolism; Purine metabolism; Pyrimidine metabolism; Histidine metabolism; Glyoxylate and dicarboxylate metabolism; Vitamin B6 metabolism
